Organism: Nocardiopsis aegyptia. Proteins placed by automatic annotation (unreviewed entries).

Sub-pathway: L-ectoine from L-aspartate 4-semialdehyde
Step 1 of 3: diaminobutyrate--2-oxoglutarate transaminase (EC 2.6.1.76). Genes: HNR10_002187 (A0A7Z0J9Q2)
  L-2,4-diaminobutanoate + 2-oxoglutarate = L-aspartate 4-semialdehyde + L-glutamate [RHEA:11160]
Step 2 of 3: diaminobutyrate acetyltransferase (EC 2.3.1.178). Genes: ectA (HNR10_002188, A0A7Z0JA15)
  L-2,4-diaminobutanoate + acetyl-CoA = (2S)-4-acetamido-2-aminobutanoate + CoA + H(+) [RHEA:16901]
Step 3 of 3: ectoine synthase (EC 4.2.1.108). Genes: ectC (HNR10_002186, A0A7Z0JAD2)
  (2S)-4-acetamido-2-aminobutanoate = L-ectoine + H2O [RHEA:17281]

Pathway: ectoine biosynthesis (amine and polyamine biosynthesis) in Nocardiopsis aegyptia.
